Reactions with no subsystem in Naegleria gruberi strain NEG-M
Subsystem of Path2Models BMID000000141642, a genome-scale metabolic model of Naegleria gruberi strain NEG-M. It holds 19 reactions and 22 genes.

reaction | equation | compartment | EC | gene rule | PMID
O3-acetyl-L-serine:thiosulfate 2-amino-2-carboxyethyltransferase (reducing, L-cysteine-forming) | H(+) + thioredoxin + trioxidosulfanidosulfate(1-) + O-acetyl-L-serine zwitterion ⇌ thioredoxin disulfide + acetate + L-cysteine zwitterion + HSO(3)(-) | intracellular | 2.5.1.47, 2.5.1.49, 4.2.99.8 | NAEGRDRAFT_83267 | -
citrate oxaloacetate-lyase (forming acetate from the pro-S carboxymethyl group of citrate) | citrate ⇌ acetate + oxaloacetate | intracellular | 4.1.3.6 | NAEGRDRAFT_38914 or NAEGRDRAFT_82269 | -
R03157 | CoA + ATP + 3-hydroxypropanoate ⇌ 3-hydroxypropanoyl-CoA(4-) + ADP + phosphate | intracellular | 3.1.2.4, 6.2.1.- | NAEGRDRAFT_2273 | -
3-methyl-2-oxobutanoate:[dihydrolipoyllysine-residue (2-methylpropanoyl)transferase] lipoyllysine 2-oxidoreductase (decarboxylating, acceptor-2-methylpropanoylating) | H(+) + 3-methyl-2-oxobutanoate + Enzyme N6-(lipoyl)lysine ⇌ CO(2) + [Dihydrolipoyllysine-residue (2-methylpropanoyl)transferase] S-(2-methylpropanoyl)dihydrolipoyllysine | intracellular | 1.2.4.4 | NAEGRDRAFT_60828 or NAEGRDRAFT_73427 | -
(S)-3-Methyl-2-oxopentanoate:[dihydrolipoyllysine-residue (2-methylpropanoyl)transferase] lipoyllysine 2-oxidoreductase (decarboxylating, acceptor-2-methylpropanoylating) | H(+) + (S)-3-methyl-2-oxovalerate + Enzyme N6-(lipoyl)lysine ⇌ CO(2) + [Dihydrolipoyllysine-residue (2-methylpropanoyl)transferase] S-(2-methylbutanoyl)dihydrolipoyllysine | intracellular | 1.2.4.4 | NAEGRDRAFT_60828 or NAEGRDRAFT_73427 | -
4-methyl-2-oxopentanoate:[dihydrolipoyllysine-residue (2-methylpropanoyl)transferase] lipoyllysine 2-oxidoreductase (decarboxylating, acceptor-2-methylpropanoylating) | H(+) + 4-methyl-2-oxopentanoate + Enzyme N6-(lipoyl)lysine ⇌ CO(2) + [Dihydrolipoyllysine-residue (2-methylpropanoyl)transferase] S-(3-methylbutanoyl)dihydrolipoyllysine | intracellular | 1.2.4.4 | NAEGRDRAFT_60828 or NAEGRDRAFT_73427 | -
pyruvate:NAD+ 2-oxidoreductase (CoA-acetylating) | CoA + pyruvate + NAD(+) ⇌ NADH(2-) + CO(2) + acetyl-CoA(4-) | intracellular | 1.2.1.-, 1.2.1.51, 1.2.4.1, 1.8.1.4, 2.3.1.12 | NAEGRDRAFT_38032 or NAEGRDRAFT_38237 or NAEGRDRAFT_39315 or NAEGRDRAFT_56281 | -
Acetyl-CoA:carbon-dioxide ligase (ADP-forming) | acetyl-CoA(4-) + Carboxybiotin-carboxyl-carrier protein ⇌ malonyl-CoA(5-) + Holo-[carboxylase] | intracellular | 6.4.1.2 | NAEGRDRAFT_59984 | -
biotin-carboxyl-carrier-protein:carbon-dioxide ligase (ADP-forming) | ATP + bicarbonate + Holo-[carboxylase] ⇌ Carboxybiotin-carboxyl-carrier protein + ADP + phosphate | intracellular | 6.3.4.14 | NAEGRDRAFT_59984 | -
2-Oxoglutarate dehydrogenase complex | CoA + 2-oxoglutarate + NAD(+) ⇌ NADH(2-) + CO(2) + succinyl-CoA(5-) | intracellular | 1.2.1.52, 1.2.4.2, 1.8.1.4, 2.3.1.61 | NAEGRDRAFT_37962 or NAEGRDRAFT_38237 or NAEGRDRAFT_55595 | -
2-oxoglutarate:[dihydrolipoyllysine-residue succinyltransferase]-lipoyllysine 2-oxidoreductase (decarboxylating, acceptor-succinylating) | 2 H(+) + 2-oxoglutarate + Enzyme N6-(lipoyl)lysine ⇌ CO(2) + [Dihydrolipoyllysine-residue succinyltransferase] S-succinyldihydrolipoyllysine | intracellular | 1.2.4.2 | NAEGRDRAFT_37962 or NAEGRDRAFT_38237 or NAEGRDRAFT_55595 | -
(1R,2S)-1-hydroxybutane-1,2,4-tricarboxylate:NAD+ oxidoreductase (decarboxylating) | H(+) + oxalo-glutarate ⇌ CO(2) + 2-oxoadipate(2-) | intracellular | 1.1.1.87 | NAEGRDRAFT_79802 | -
2-Propyn-1-al:NAD+ oxidoreductase | H2O + prop-2-ynal + NAD(+) ⇌ 2 H(+) + NADH(2-) + propynoate | intracellular | 1.2.1.3 | NAEGRDRAFT_35633 or NAEGRDRAFT_39494 or NAEGRDRAFT_81202 | -
(1R,2S)-1-hydroxybutane-1,2,4-tricarboxylate:NAD+ oxidoreductase (decarboxylating) | H(+) + NADH(2-) + oxalo-glutarate ⇌ NAD(+) + (1R,2S)-homoisocitrate | intracellular | 1.1.1.155, 1.1.1.87 | NAEGRDRAFT_79802 | -
citrate hydroxymutase | isocitrate(3-) ⇌ citrate | intracellular | 4.2.1.3 | NAEGRDRAFT_38693 or NAEGRDRAFT_59586 | -
squalene synthase | H(+) + 2 Farnesyl diphosphate + NADPH ⇌ 2 diphosphate(3-) + squalene + NADP(+) | intracellular | 2.5.1.21 | NAEGRDRAFT_77230 | -
methanol:hydrogen-peroxide oxidoreductase | 2 H2O + formaldehyde ⇌ methanol + hydrogen peroxide | intracellular | 1.11.1.21, 1.11.1.6, 1.11.1.7 | NAEGRDRAFT_81501 | -
succinate:acceptor oxidoreductase | AH2 + fumarate(2-) ⇌ succinate(2-) + an oxidized electron acceptor | intracellular | 1.3.99.1 | NAEGRDRAFT_83231 | -
BIOMASS_REACTION | glycine + L-tyrosine zwitterion + L-aspartate(1-) + L-lysinium(1+) + L-threonine zwitterion + L-isoleucine zwitterion + L-leucine zwitterion + L-valine zwitterion + L-argininium(1+) + L-asparagine zwitterion + glutamate(1-) + L-glutamine zwitterion + L-proline + L-histidine zwitterion + L-alanine zwitterion + L-serine + L-cysteine zwitterion + L-methionine zwitterion + L-phenylalanine + L-tryptophan zwitterion + AMP + GMP(3-) + CMP + UMP(2-) + dAMP + dGMP(2-) + dCMP(2-) + dTMP + glycogen + ATP → ADP + phosphate + biomass | biomass | - | - | -